Arachidonic acid metabolism in beta proteobacterium CB
Subsystem of Path2Models BMID000000142292, a genome-scale metabolic model of beta proteobacterium CB. It holds 3 reactions and 4 genes.
The model assigns no subsystems; reactions are grouped by the KEGG pathway of their KEGG reaction, so a group may be only a fragment of its pathway. Arrows are two-way because the pipeline did not curate directions.

reaction | equation | compartment | EC | gene rule | PMID
MNXR17089_i: Glutathione: 15-HPETE oxidoreductase | 15(S)-HPETE(1-) + 2 glutathione ⇌ glutathione disulfide(2-) + H2O + 15(S)-HETE(1-) | intracellular | 1.11.1.9 | D521_1570 or D521_1968 | -
MNXR60350_i: Glutathione: 5-HPETE oxidoreductase | 2 glutathione + 5(S)-HPTE ⇌ glutathione disulfide(2-) + H2O + 5-hydroxy-6E,8Z,11Z,14Z-icosatetraenoate | intracellular | 1.11.1.9 | D521_1570 or D521_1968 | -
MNXR59551_i: (5-Glutamyl)-peptide:amino-acid 5-glutamyltransferase | H(+) + an L-amino acid + leukotriene C4 ⇌ 5-L-glutamyl amino acid + leukotriene D4 | intracellular | 2.3.2.2 | D521_0668 or D521_1842 | -

Genes: D521_1570, D521_1968, D521_0668, D521_1842